Nitrogen metabolism in Saitoella complicata NRRL Y-17804

Class: Energy metabolism. Proteins placed by automatic annotation (unreviewed entries).

Member: glutamate synthase (NADPH) (EC 1.4.1.13); glutamate synthase (NADH) (EC 1.4.1.14). Genes: G7K_0464-t1 (A0A0E9N8T3)
  2 L-glutamate + NADP(+) = L-glutamine + 2-oxoglutarate + NADPH + H(+) [RHEA:15501]
  2 L-glutamate + NAD(+) = L-glutamine + 2-oxoglutarate + NADH + H(+) [RHEA:13753]
